Tryptophan metabolism - Stieleria magnilauensis
KEGG pathway smae00380
Organism: Stieleria magnilauensis (Prokaryotes > Bacteria > Planctomycetota > Stieleria)
Genes are placed on KEGG's reference pathway by orthology. The organism may not use every step.
Only part of this genome's gene assignments is listed here.
Class: Metabolism > Amino acid metabolism

Reactions
- 3-Hydroxyanthranilate => Cinnavalininate. 2 3-Hydroxyanthranilate + 4 Oxygen <=> Cinnavalininate + 2 Superoxide + 2 Hydrogen peroxide + 2 H+ (R02670, EC 1.11.1.21). Catalysed by catalase-peroxidase: katG (TBK1r_34070).
- Indole-3-acetaldehyde => Indole-3-acetate. Indole-3-acetaldehyde + NAD+ + H2O <=> Indole-3-acetate + NADH + H+ (R02678, EC 1.2.1.3). Catalysed by aldehyde dehydrogenase (NAD+): aldA (TBK1r_50290), puuC (TBK1r_58000).
- 2-Oxoadipate => Glutaryl-CoA. 2-Oxoadipate + CoA + NAD+ <=> Glutaryl-CoA + CO2 + NADH + H+ (R01933, EC 1.2.1.-). Catalysed by dihydrolipoyl dehydrogenase: lpdA (TBK1r_29560), lpd (TBK1r_36260); 2-oxoglutarate dehydrogenase E2 component (dihydrolipoamide succinyltransferase): sucB (TBK1r_77520).
- Crotonoyl-CoA => (S)-3-Hydroxybutanoyl-CoA. (S)-3-Hydroxybutanoyl-CoA <=> Crotonoyl-CoA + H2O (R03026, EC 4.2.1.17). Catalysed by 3-hydroxyacyl-CoA dehydrogenase / enoyl-CoA hydratase / 3-hydroxybutyryl-CoA epimerase: fadJ (TBK1r_02310); 3-hydroxyacyl-CoA dehydrogenase / enoyl-CoA hydratase / 3-hydroxybutyryl-CoA epimerase / enoyl-CoA isomerase: fadB (TBK1r_11560).
- (S)-3-Hydroxybutanoyl-CoA => Acetoacetyl-CoA. (S)-3-Hydroxybutanoyl-CoA + NAD+ <=> Acetoacetyl-CoA + NADH + H+ (R01975, EC 1.1.1.35). Catalysed by 3-hydroxyacyl-CoA dehydrogenase / enoyl-CoA hydratase / 3-hydroxybutyryl-CoA epimerase: fadJ; 3-hydroxyacyl-CoA dehydrogenase / enoyl-CoA hydratase / 3-hydroxybutyryl-CoA epimerase / enoyl-CoA isomerase: fadB.
- Acetoacetyl-CoA => Acetyl-CoA. 2 Acetyl-CoA <=> CoA + Acetoacetyl-CoA (R00238, EC 2.3.1.9). Catalysed by acetyl-CoA C-acetyltransferase: bktB (TBK1r_34480).
- 5-Hydroxyindoleacetaldehyde => 5-Hydroxyindoleacetate. 5-Hydroxyindoleacetaldehyde + NAD+ + H2O <=> 5-Hydroxyindoleacetate + H+ + NADH (R04903, EC 1.2.1.3). Catalysed by aldehyde dehydrogenase (NAD+): aldA, puuC.
